# Longevity regulating pathway - multiple species - Bufo gargarizans (Asiatic toad)
KEGG pathway bgar04213
Organism: Bufo gargarizans (Asiatic toad) (Eukaryotes > Animals > Amphibians > Anura)
The steps and any description are KEGG's general ones. This genome's genes are matched to them by orthology.
Class: Organismal Systems > Aging

[Interactions and regulation (reference wiring, genes placed by orthology)]
  INS activates INSR.
  INSR activates IRS1 group (IRS1, IRS2, 122924053 [IRS1], 122919924 [IRS2]).
  IRS1 group activates PIK3CD group (PIK3CD, PIK3CB, PIK3CA, PIK3R1, PIK3R2).
  PIK3CD group activates Phosphatidylinositol-3,4,5-trisphosphate.
  Phosphatidylinositol-3,4,5-trisphosphate activates AKT1/122946254 [AKT].
  AKT1/122946254 [AKT] activates ADCY1 group (ADCY1, ADCY3, ADCY4, ADCY5, ADCY6, ADCY7, ADCY9).
  AKT1/122946254 [AKT] inhibits FOXO1/FOXO3 by phosphorylation.
  AKT1/122946254 [AKT] activates MTOR group (MTOR, RPTOR, AKT1S1, 122923533 [MTOR]) by phosphorylation.
  AKT1/122946254 [AKT] indirectly activates PRKAA1 group (PRKAA1, PRKAA2, PRKAB1, PRKAG1, PRKAG2, PRKAG3).
  ADCY1 group activates 3',5'-Cyclic AMP.
  3',5'-Cyclic AMP activates PRKACB/122927346 [PKA]/122927350 [PKA].
  PRKACB/122927346 [PKA]/122927350 [PKA] inhibits FOXO1/FOXO3 by phosphorylation.
  FOXO1/FOXO3 induces expression of SOD2, 122920154 [katE] group (122920154 [katE], 122920322 [katE], 122920446 [katE], 122920683 [katE], 122921127 [katE]) and ATG5.
  PRKAA1 group inhibits MTOR group.
  MTOR group activates RPS6KB1/RPS6KB2 by phosphorylation.
  IGF1 activates IGF1R.
  IGF1R activates HRAS group (HRAS, KRAS, NRAS, 122928630 [KRAS]).
  HRAS group activates PIK3CD group.
  INS/IGF1 activates IGF1R.
  IGF1R activates IRS1/122924053 [IRS1] and PIK3CD group.
  IRS1/122924053 [IRS1] activates PIK3CD group.
  AKT1/122946254 [AKT] inhibits FOXO3 by phosphorylation.
  AKT1/122946254 [AKT] activates MTOR/RPTOR/122923533 [MTOR] by phosphorylation.
  FOXO3 induces expression of SOD2/SOD1 and HSPA8 group (HSPA8, CRYAB, HSPB6, 122929154 [HSPA1_6_8], 122945947 [HSPA1_6_8], 122945958 [HSPA1_6_8], 122945966 [HSPA1_6_8], 122946012 [HSPA1_6_8], 122946265 [HSPA1_6_8], 122946333 [HSPA1_6_8]).
  MTOR/RPTOR/122923533 [MTOR] activates RPS6KB1/RPS6KB2 by phosphorylation.
  MTOR/RPTOR/122923533 [MTOR] inhibits EIF4EBP2.
  EIF4EBP2 induces expression of SOD2/SOD1 and HSPA8 group.
  SIRT1 activates FOXO1/FOXO3.
  PRKAA1 group inhibits MTOR/RPTOR/122923533 [MTOR].
  HDAC1/HDAC2 indirectly inhibits SIRT1.
  INSR activates IRS1/122924053 [IRS1] and PIK3CD/PIK3CB/PIK3CA.
  IRS1/122924053 [IRS1] activates PIK3CD/PIK3CB/PIK3CA.
  PIK3CD/PIK3CB/PIK3CA activates Phosphatidylinositol-3,4,5-trisphosphate.
  RPS6KB1/RPS6KB2 inhibits FOXA2/122921101 [FOXA2].
  FOXA2/122921101 [FOXA2] induces expression of SOD2 and 122920154 [katE] group.
  FOXO3 induces expression of SOD2 and 122920154 [katE] group.
  SIRT1 activates FOXO3.

[Genes]
  PIK3CD (122928806): phosphatidylinositol 4,5-bisphosphate 3-kinase catalytic subunit delta isoform [K00922; EC 2.7.1.153]
  PIK3CB (122934079): phosphatidylinositol 4,5-bisphosphate 3-kinase catalytic subunit beta isoform isoform X1 [K00922; EC 2.7.1.153]
  PIK3CA (122934155): phosphatidylinositol 4,5-bisphosphate 3-kinase catalytic subunit alpha isoform [K00922; EC 2.7.1.153]
  PIK3R1 (122924744): phosphatidylinositol 3-kinase regulatory subunit alpha isoform X1 [K02649]
  PIK3R2 (122946211): phosphatidylinositol 3-kinase regulatory subunit beta [K02649]
  HRAS (122920728): GTPase HRas isoform X1 [K02833]
  HSPA8 (122928798): heat shock cognate 71 kDa protein [K03283]
  122929154: heat shock cognate 71 kDa protein-like [K03283]
  122945947: heat shock 70 kDa protein-like [K03283]
  122945958: heat shock 70 kDa protein [K03283]
  122945966: heat shock 70 kDa protein-like [K03283]
  122946012: heat shock 70 kDa protein-like [K03283]
  122946265: heat shock 70 kDa protein-like [K03283]
  122946333: heat shock 70 kDa protein-like [K03283]
  CLPB (122931030): ATP-dependent Clp protease ATP-binding subunit ClpB [K03695]
  122920154: catalase-like [K03781; EC 1.11.1.6]
  122920322: catalase-like [K03781; EC 1.11.1.6]
  122920446: catalase-like [K03781; EC 1.11.1.6]
  122920683: catalase [K03781; EC 1.11.1.6]
  122921127: catalase-like [K03781; EC 1.11.1.6]
  122927346: cAMP-dependent protein kinase catalytic subunit alpha isoform X1 [K04345; EC 2.7.11.11]
  122927350: cAMP-dependent protein kinase catalytic subunit alpha isoform X1 [K04345; EC 2.7.11.11]
  PRKACB (122943276): cAMP-dependent protein kinase catalytic subunit beta isoform X1 [K04345; EC 2.7.11.11]
  AKT1 (122921719): RAC-alpha serine/threonine-protein kinase isoform X1 [K04456; EC 2.7.11.1]
  122946254: RAC-beta serine/threonine-protein kinase A [K04456; EC 2.7.11.1]
  INS (122920015): insulin [K04526]
  INSR (122920525): insulin receptor [K04527; EC 2.7.10.1]
  SOD2 (122935820): superoxide dismutase [Mn], mitochondrial [K04564; EC 1.15.1.1]
  SOD1 (122930800): superoxide dismutase [Cu-Zn] [K04565; EC 1.15.1.1]
  RPS6KB1 (122932092): ribosomal protein S6 kinase beta-1 [K04688; EC 2.7.11.1]
  RPS6KB2 (122941614): ribosomal protein S6 kinase beta-2 [K04688; EC 2.7.11.1]
  IGF1R (122927524): insulin-like growth factor 1 receptor [K05087; EC 2.7.10.1]
  IGF1 (122928101): insulin-like growth factor I isoform X1 [K05459]
  HDAC1 (122932212): histone deacetylase 1 [K06067; EC 3.5.1.98]
  HDAC2 (122933774): histone deacetylase 2 isoform X1 [K06067; EC 3.5.1.98]
  122919924: insulin receptor substrate 2 [K07187]
  IRS2 (122931021): insulin receptor substrate 2 [K07187]
  PRKAA1 (122925187): 5'-AMP-activated protein kinase catalytic subunit alpha-1 [K07198; EC 2.7.11.31]
  PRKAA2 (122943206): 5'-AMP-activated protein kinase catalytic subunit alpha-2 [K07198; EC 2.7.11.31]
  PRKAB1 (122933988): 5'-AMP-activated protein kinase, regulatory beta subunit [K07199]
  PRKAG1 (122932260): 5'-AMP-activated protein kinase, regulatory gamma subunit [K07200]
  PRKAG2 (122938254): 5'-AMP-activated protein kinase, regulatory gamma subunit [K07200]
  PRKAG3 (122945355): 5'-AMP-activated protein kinase, regulatory gamma subunit [K07200]
  FOXO1 (122932076): forkhead box protein O1 [K07201]
  122923533: serine/threonine-protein kinase mTOR-like [K07203; EC 2.7.11.1]
  MTOR (122928831): LOW QUALITY PROTEIN: serine/threonine-protein kinase mTOR [K07203; EC 2.7.11.1]
  RPTOR (122940709): regulatory associated protein of mTOR [K07204]
  KRAS (122928462): GTPase KRas isoform X1 [K07827]
  122928630: GTPase HRas-like [K07827]
  NRAS (122933471): GTPase NRas isoform X1 [K07828]
  122921101: forkhead box protein A4-like [K08035]
  FOXA2 (122935630): hepatocyte nuclear factor 3-beta isoform X1 [K08035]
  ADCY1 (122939040): adenylate cyclase type 1 [K08041; EC 4.6.1.1]
  ADCY3 (122935174): adenylate cyclase type 3 [K08043; EC 4.6.1.1]
  ADCY4 (122923965): adenylate cyclase type 4 [K08044; EC 4.6.1.1]
  ADCY5 (122940041): adenylate cyclase type 5 [K08045; EC 4.6.1.1]
  ADCY6 (122931129): LOW QUALITY PROTEIN: adenylate cyclase type 6 [K08046; EC 4.6.1.1]
  ADCY7 (122920478): adenylate cyclase type 7 isoform X1 [K08047; EC 4.6.1.1]
  ADCY9 (122944479): LOW QUALITY PROTEIN: adenylate cyclase type 9 [K08049; EC 4.6.1.1]
  ATG5 (122934318): autophagy-related protein 5 [K08339]
  FOXO3 (122934113): forkhead box protein O3 [K09408]
  CRYAB (122926952): alpha-crystallin B chain [K09542]
  HSPB6 (122929114): heat shock protein beta-6 [K09542]
  SIRT1 (122942172): NAD-dependent protein deacetylase sirtuin-1 [K11411; EC 2.3.1.286]
  122924053: insulin receptor substrate 1 [K16172]
  IRS1 (122934374): insulin receptor substrate 1 [K16172]
  AKT1S1 (122926678): proline-rich AKT1 substrate 1 [K16184]
  EIF4EBP2 (122941433): eukaryotic translation initiation factor 4E binding protein 2 [K18644]
